DNA replication in Anopheles farauti

Class: Genetic information processing. Proteins placed by automatic annotation (unreviewed entries).

Member: ribonucleoside-diphosphate reductase (EC 1.17.4.1). Genes: AFAF002871 (A0A182Q4F3), AFAF006885 (A0A182QBJ5)
  a 2'-deoxyribonucleoside 5'-diphosphate + [thioredoxin]-disulfide + H2O = a ribonucleoside 5'-diphosphate + [thioredoxin]-dithiol [RHEA:23252]
